Organism: Halomonas ventosae. Proteins placed by automatic annotation (unreviewed entries).

Sub-pathway: L-cysteine from L-serine
Step 1 of 2: serine O-acetyltransferase (EC 2.3.1.30). Genes: DFO68_10730 (A0A4V6PS05)
  L-serine + acetyl-CoA = O-acetyl-L-serine + CoA [RHEA:24560]
Step 2 of 2: cysteine synthase (EC 2.5.1.47). Genes: BCL64_101300 (A0A2T0VSM9), DFO68_106189 (A0A4R6HMF7), DFO68_104168 (A0A4R6HW92)
  O-acetyl-L-serine + hydrogen sulfide = L-cysteine + acetate [RHEA:14829]

Pathway: L-cysteine biosynthesis (amino-acid biosynthesis) in Halomonas ventosae.
